A KEGG organism pathway
Organism: Bradyrhizobium barranii subsp. barranii (Prokaryotes > Bacteria > Alphaproteobacteria > Bradyrhizobium)
The steps and any description are KEGG's general ones. This genome's genes are matched to them by orthology.

Reactions
Succinate + Quinone => Fumarate + Hydroquinone. Quinone + Succinate <=> Hydroquinone + Fumarate (R02164, EC 1.3.5.1). Catalysed by succinate dehydrogenase flavoprotein subunit: sdhA (J4G43_001790); succinate dehydrogenase iron-sulfur subunit: J4G43_001785; succinate dehydrogenase cytochrome b subunit: sdhC (J4G43_001800); succinate dehydrogenase membrane anchor subunit: sdhD (J4G43_001795).
Ubiquinone + NADH + H+ => Ubiquinol + NAD+. Ubiquinone + NADH + H+ + 4 H+ <=> Ubiquinol + NAD+ + 4 H+ (R11945, EC 7.1.1.2). Catalysed by NADH-quinone oxidoreductase subunit A: J4G43_029690; NADH-quinone oxidoreductase subunit B: J4G43_029685; NADH-quinone oxidoreductase subunit C: J4G43_029680; NADH-quinone oxidoreductase subunit D: J4G43_029675; NADH-quinone oxidoreductase subunit E: nuoE (J4G43_029665); NADH-quinone oxidoreductase subunit F: nuoF (J4G43_029655); NADH-quinone oxidoreductase subunit G: nuoG (J4G43_029650); NADH-quinone oxidoreductase subunit H: nuoH (J4G43_029645); NADH-quinone oxidoreductase subunit I: nuoI (J4G43_029640); NADH-quinone oxidoreductase subunit J: J4G43_029635; NADH-quinone oxidoreductase subunit K: nuoK (J4G43_029630); NADH-quinone oxidoreductase subunit L: nuoL (J4G43_029625); NADH-quinone oxidoreductase subunit M: J4G43_029620; NADH-quinone oxidoreductase subunit N: nuoN (J4G43_029615).

Other genes on the map
J4G43_011500: NAD(P)/FAD-dependent oxidoreductase [K03885; EC 1.6.5.9]
J4G43_019860: NAD(P)/FAD-dependent oxidoreductase [K03885; EC 1.6.5.9]
J4G43_038850: NAD(P)/FAD-dependent oxidoreductase [K03885; EC 1.6.5.9]
J4G43_050825: NAD(P)/FAD-dependent oxidoreductase [K03885; EC 1.6.5.9]
petA (J4G43_013675): ubiquinol-cytochrome c reductase iron-sulfur subunit [K00411; EC 7.1.1.8]
J4G43_013680: cytochrome b N-terminal domain-containing protein [K00410]
J4G43_048595: heme o synthase [K02257; EC 2.5.1.141]
cyoD (J4G43_015650): cytochrome o ubiquinol oxidase subunit IV [K02300]
cyoD (J4G43_050110): cytochrome o ubiquinol oxidase subunit IV [K02300]
J4G43_020855: cytochrome C oxidase subunit IV family protein [K02277; EC 7.1.1.9]
J4G43_020860: heme-copper oxidase subunit III family protein [K02276; EC 7.1.1.9]
J4G43_020865: cytochrome c oxidase subunit 3 [K02276; EC 7.1.1.9]
J4G43_048580: cytochrome c oxidase subunit 3 [K02276; EC 7.1.1.9]
J4G43_020870: cbb3-type cytochrome c oxidase subunit I [K02274; EC 7.1.1.9]
J4G43_026415: b(o/a)3-type cytochrome-c oxidase subunit 1 [K02274; EC 7.1.1.9]
ctaD (J4G43_048600): cytochrome c oxidase subunit I [K02274; EC 7.1.1.9]
J4G43_020875: cytochrome c oxidase subunit II [K02275; EC 7.1.1.9]
J4G43_026420: cytochrome C oxidase subunit II [K02275; EC 7.1.1.9]
coxB (J4G43_048605): cytochrome c oxidase subunit II [K02275; EC 7.1.1.9]
J4G43_048585: cytochrome c oxidase assembly protein [K02258]
J4G43_029935: COX15/CtaA family protein [K02259; EC 1.17.99.9]
ccoN (J4G43_015950): cytochrome-c oxidase, cbb3-type subunit I [K00404; EC 7.1.1.9]
ccoO (J4G43_015955): cytochrome-c oxidase, cbb3-type subunit II [K00405]
J4G43_015960: cbb3-type cytochrome c oxidase subunit 3 [K00407]
ccoP (J4G43_015965): cytochrome-c oxidase, cbb3-type subunit III [K00406]
J4G43_015645: cytochrome (ubi)quinol oxidase subunit III [K02299]
cyoC (J4G43_050105): cytochrome o ubiquinol oxidase subunit III [K02299]
cyoB (J4G43_015640): cytochrome o ubiquinol oxidase subunit I [K02298; EC 7.1.1.3]
cyoB (J4G43_050100): cytochrome o ubiquinol oxidase subunit I [K02298; EC 7.1.1.3]
J4G43_015635: cytochrome ubiquinol oxidase subunit II [K02297; EC 7.1.1.3]
cyoA (J4G43_050095): ubiquinol oxidase subunit II [K02297; EC 7.1.1.3]
J4G43_019675: cytochrome ubiquinol oxidase subunit I [K00425; EC 7.1.1.7]
J4G43_008155: cytochrome c family protein [K08738]
J4G43_008440: c-type cytochrome [K08738]
J4G43_012375: c-type cytochrome [K08738]
J4G43_039395: c-type cytochrome [K08738]
J4G43_046700: c-type cytochrome [K08738]
J4G43_050085: cytochrome c family protein [K08738]
atpA (J4G43_002185): F0F1 ATP synthase subunit alpha [K02111; EC 7.1.2.2, 7.2.2.1]
atpD (J4G43_002195): F0F1 ATP synthase subunit beta [K02112; EC 7.1.2.2, 7.2.2.1]
J4G43_002190: F0F1 ATP synthase subunit gamma [K02115]
J4G43_002180: F0F1 ATP synthase subunit delta [K02113]
J4G43_002200: F0F1 ATP synthase subunit epsilon [K02114]
J4G43_048510: F0F1 ATP synthase subunit A [K02108]
J4G43_048520: F0F1 ATP synthase subunit B' [K02109]
J4G43_048525: ATP F0F1 synthase subunit B [K02109]
J4G43_048515: F0F1 ATP synthase subunit C [K02110]
ppa (J4G43_001630): inorganic diphosphatase [K01507; EC 3.6.1.1]
J4G43_023405: RNA degradosome polyphosphate kinase [K00937; EC 2.7.4.1]
ppk2 (J4G43_002685): polyphosphate kinase 2 [K22468; EC 2.7.4.34]
ppk2 (J4G43_006420): polyphosphate kinase 2 [K22468; EC 2.7.4.34]
ppk2 (J4G43_012315): polyphosphate kinase 2 [K22468; EC 2.7.4.34]
ppk2 (J4G43_016195): polyphosphate kinase 2 [K22468; EC 2.7.4.34]
ppk2 (J4G43_040650): polyphosphate kinase 2 [K22468; EC 2.7.4.34]

Name of this pathway: Oxidative phosphorylation - Bradyrhizobium barranii subsp. barranii
KEGG pathway bban00190
Class: Metabolism > Energy metabolism

Modules complete in this genome
Cytochrome c oxidase, cbb3-type (M00156)
NADH:quinone oxidoreductase, prokaryotes (M00144)
Succinate dehydrogenase, prokaryotes (M00149)
Cytochrome bc1 complex respiratory unit (M00151)
Cytochrome c oxidase, prokaryotes (M00155)
Cytochrome o ubiquinol oxidase (M00417)
F-type ATPase, prokaryotes and chloroplasts (M00157)
